Homologous recombination - Congregibacter brevis
KEGG pathway cbrv03440
Organism: Congregibacter brevis (Prokaryotes > Bacteria > other Gammaproteobacteria > Congregibacter)
Genes are placed on KEGG's reference pathway by orthology. The organism may not use every step.
Only part of this genome's gene assignments is listed here.
Class: Genetic Information Processing > Replication and repair

Homologous recombination (HR) is essential for the accurate repair of DNA double-strand breaks (DSBs), potentially lethal lesions. HR takes place in the late S-G2 phase of the cell cycle and involves the generation of a single-stranded region of DNA, followed by strand invasion, formation of a Holliday junction, DNA synthesis using the intact strand as a template, branch migration and resolution. It is investigated that RecA/Rad51 family proteins play a central role. The breast cancer susceptibility protein Brca2 and the RecQ helicase BLM (Bloom syndrome mutated) are tumor suppressors that maintain genome integrity, at least in part, through HR.

## Genes
* pnp (R0137_05620): polyribonucleotide nucleotidyltransferase [K00962; EC 2.7.7.8]
* ruvC (R0137_05115): crossover junction endodeoxyribonuclease RuvC [K01159; EC 3.1.21.10]
* dnaB (R0137_16350): replicative DNA helicase [K02314; EC 5.6.2.3]
* dnaG (R0137_17165): DNA primase [K02316; EC 2.7.7.101]
* polA (R0137_02265): DNA polymerase I [K02335; EC 2.7.7.7]
* dnaE (R0137_14075): DNA polymerase III subunit alpha [K02337; EC 2.7.7.7]
* dnaN (R0137_02445): DNA polymerase III subunit beta [K02338; EC 2.7.7.7]
* holA (R0137_05875): DNA polymerase III subunit delta [K02340; EC 2.7.7.7]
* dnaX (R0137_10685): DNA polymerase III subunit gamma/tau [K02343; EC 2.7.7.7]
* ssb (R0137_15825): single-strand DNA-binding protein [K03111]
* ruvB (R0137_05125): holliday junction DNA helicase RuvB [K03551; EC 5.6.2.4]
* recA (R0137_09000): recombination protein RecA [K03553]
* recO (R0137_12735): DNA repair protein RecO (recombination protein O) [K03584]
* recF (R0137_02440): DNA replication and repair protein RecF [K03629]
* recN (R0137_15145): DNA repair protein RecN (Recombination protein N) [K03631]
* recQ (R0137_07885): ATP-dependent DNA helicase RecQ [K03654; EC 5.6.2.4]
* recG (R0137_02675): ATP-dependent DNA helicase RecG [K03655; EC 5.6.2.4]
* uvrD (R0137_02605): ATP-dependent DNA helicase UvrD/PcrA/SRS2 [K03657; EC 5.6.2.4]
* R0137_01545: primosomal protein N' [K04066; EC 5.6.2.4]
* recJ (R0137_13510): single-stranded-DNA-specific exonuclease [K07462; EC 3.1.-.-]
